Organism: Lotus japonicus
Source: MapMan bin assignment (PLAZA 5.0)

Handover factor (1):
Lj6g0004310

Stromal sorting factor (2):
Lj4g0010746, Lj6g0027633

SRP43-SRP54 transit complex (3):
Lj1g0015071, Lj1g0026731, Lj3g0017881

Receptor (1):
Lj3g0023098

Insertase (2):
Lj3g0025269, Lj6g0005407

MapMan bin: Protein translocation > chloroplast > thylakoid membrane SRP insertion system
Identifier: 23.1.7
Parent bin: Protein translocation > chloroplast
Child terms with annotated genes: Protein translocation > chloroplast > thylakoid membrane SRP insertion system > TIC-to-SRP handover factor (LTD) (1); Protein translocation > chloroplast > thylakoid membrane SRP insertion system > stromal sorting factor (STIC2) (2); Protein translocation > chloroplast > thylakoid membrane SRP insertion system > SRP43-SRP54 transit complex (3); Protein translocation > chloroplast > thylakoid membrane SRP insertion system > SRP receptor protein (cpFtsY) (1); Protein translocation > chloroplast > thylakoid membrane SRP insertion system > membrane insertase (ALB3/ALB4) (2)
